# Endocytosis - Drechmeria coniospora
KEGG pathway dcon04144
Organism: Drechmeria coniospora (Eukaryotes > Fungi > Ascomycetes > Sordariomycetes)
Genes are placed on KEGG's reference pathway by orthology. The organism may not use every step.
Class: Cellular Processes > Transport and catabolism

## Interactions and regulation (reference wiring, genes placed by orthology)
DCS_03056 binds DCS_03065.
DCS_06238 binds DCS_01924.
DCS_03139 binds DCS_01589.
DCS_01589 binds DCS_08278.
DCS_05786 binds DCS_01924 and DCS_03647.
DCS_06966 binds DCS_07122.

## Genes
DCS_05981 (63718624): (RefSeq) hypothetical protein [K07941]
DCS_01895 (63714538): (RefSeq) phosphatidylinositol-4-phosphate 5-kinase its3 [K00889; EC 2.7.1.68]
DCS_00758 (63713401): (RefSeq) phospholipase PldA [K01115; EC 3.1.4.4]
DCS_05365 (63718008): (RefSeq) Phospholipase D [K01115; EC 3.1.4.4]
DCS_03941 (63716584): (RefSeq) clathrin heavy chain [K04646]
DCS_03781 (63716424): (RefSeq) Armadillo-like helical [K11824]
DCS_00463 (63713106): (RefSeq) AP-2 complex subunit beta [K11825]
DCS_04180 (63716823): (RefSeq) adaptor protein complex AP-2, medium chain [K11826]
DCS_02104 (63714747): (RefSeq) putative BAR adaptor protein [K12562]
DCS_04468 (63717111): (RefSeq) putative golgi to endosome transport protein [K12471]
DCS_07126 (63719769): (RefSeq) epsin-like protein ent1 2 [K12471]
DCS_07201 (63719844): (RefSeq) EF hand domain protein [K12472]
DCS_02540 (63715183): (RefSeq) hypothetical protein [K19366]
DCS_03915 (63716558): (RefSeq) putative E3 ubiquitin-protein ligase hulA [K10591; EC 2.3.2.26]
DCS_08097 (63720740): (RefSeq) TRAF-like signal transducer [K03175; EC 2.3.2.27]
DCS_00919 (63713562): (RefSeq) hypothetical protein [K23612]
DCS_05979 (63718622): (RefSeq) Actin-related protein, ARP2 class [K17260]
DCS_06156 (63718799): (RefSeq) Actin-like protein 3 [K18584]
DCS_05616 (63718259): (RefSeq) ARP2/3 actin-organizing complex subunit Sop2 [K05757]
DCS_03860 (63716503): (RefSeq) putative arp2 3 complex 34 kda subunit protein [K05758]
DCS_08128 (63720771): (RefSeq) ARP2/3 complex 21 kDa subunit [K05756]
DCS_04037 (63716680): (RefSeq) Actin-related protein 2/3 complex subunit 4 [K05755]
DCS_03783 (63716426): (RefSeq) ARP2/3 complex protein [K05754]
DCS_02417 (63715060): (RefSeq) heat shock protein 70-2 [K03283]
DCS_06600 (63719243): (RefSeq) hsp70 family protein [K03283]
DCS_06920 (63719563): (RefSeq) hypothetical protein [K10364]
DCS_07366 (63720009): (RefSeq) F-actin capping protein beta subunit [K10365]
DCS_02890 (63715533): (RefSeq) retrograde transporter [K18467]
DCS_07441 (63720084): (RefSeq) putative PEP8-vacuolar protein sorting/targeting protein [K18466]
DCS_06452 (63719095): (RefSeq) vacuolar sorting protein [K18468]
DCS_04014 (63716657): (RefSeq) sorting nexin-3 [K17918]
DCS_01923 (63714566): (RefSeq) Mov34/MPN/PAD-1 [K11866; EC 3.4.19.12]
DCS_02761 (63715404): (RefSeq) putative Ras-related protein Rab7 [K07897; EC 3.6.5.2]
DCS_06966 (63719609): (RefSeq) Vacuolar protein sorting-associated protein 27 [K12182]
DCS_07122 (63719765): (RefSeq) Class E vacuolar protein-sorting machinery protein hse-1 [K04705]
DCS_05158 (63717801): (RefSeq) hypothetical protein [K12183]
DCS_04550 (63717193): (RefSeq) hypothetical protein [K12184]
DCS_03668 (63716311): (RefSeq) ELL complex subunit Eap30 [K12188]
DCS_00209 (63712852): (RefSeq) hypothetical protein [K12190]
DCS_06906 (63719549): (RefSeq) vacuolar protein-sorting-associated protein [K12189]
DCS_06152 (63718795): (RefSeq) SNF7 family protein [K12195]
DCS_01589 (63714232): (RefSeq) ESCRT-III component [K12194]
DCS_07316 (63719959): (RefSeq) hypothetical protein [K12193]
DCS_03647 (63716290): (RefSeq) SNF7 family protein [K12191]
DCS_03139 (63715782): (RefSeq) Snf7 [K15053]
DCS_01924 (63714567): (RefSeq) vacuolar protein sorting-associated protein VPS4 [K12196]
DCS_05786 (63718429): (RefSeq) vacuolar protein-sorting-associated protein 46 [K12197]
DCS_06238 (63718881): (RefSeq) Snf7 family protein [K12198]
DCS_00438 (63713081): (RefSeq) hypothetical protein [K19476]
DCS_08278 (63720921): (RefSeq) pH-response regulator protein palA/RIM20 [K12200]
DCS_04099 (63716742): (RefSeq) hypothetical protein [K17917]
DCS_05418 (63718061): (RefSeq) putative GTPase Rho [K04513]
DCS_08179 (63720822): (RefSeq) hypothetical protein [K04513]
DCS_06127 (63718770): (RefSeq) GTP-binding protein ypt5 [K07888]
DCS_03065 (63715708): (RefSeq) vacuolar segregation protein [K12481]
DCS_03056 (63715699): (RefSeq) hypothetical protein [K12479]
DCS_04306 (63716949): (RefSeq) vacuolar targeting protein Atg24 [K17919]
DCS_00327 (63712970): (RefSeq) RAB/GTPase protein [K07901]
DCS_00443 (63713086): (RefSeq) kinesin [K10396; EC 5.6.1.3]
DCS_07805 (63720448): (RefSeq) Cell division control protein 42 [K04393]
DCS_07008 (63719651): (RefSeq) stromal membrane-associated protein [K12486]
DCS_05213 (63717856): (RefSeq) centaurin beta [K12488]
DCS_00713 (63713356): (RefSeq) zinc finger protein gcs1 [K12492]
DCS_00486 (63713129): (RefSeq) hypothetical protein [K12493]
DCS_03115 (63715758): (RefSeq) guanyl-nucleotide exchange factor [K18442]
DCS_03053 (63715696): (RefSeq) Sec7 domain-containing protein [K18443]
DCS_07579 (63720222): (RefSeq) ADP-ribosylation factor [K07937]
